Organism: Eucalyptus grandis
Source: PlantRegMap
Method: promoter scan with the factor's binding motif, no further support

Genes with the motif in their promoter (842):
Eucgr.A00073, Eucgr.A00095, Eucgr.A00201, Eucgr.A00253, Eucgr.A00255, Eucgr.A00296, Eucgr.A00301, Eucgr.A00312, Eucgr.A00321, Eucgr.A00394, Eucgr.A00395, Eucgr.A00412, Eucgr.A00450, Eucgr.A00479, Eucgr.A00485, Eucgr.A00508, Eucgr.A00643, Eucgr.A00674, Eucgr.A00711, Eucgr.A00724, Eucgr.A00766, Eucgr.A00785, Eucgr.A00802, Eucgr.A00855, Eucgr.A00872,
Eucgr.A00900, Eucgr.A00980, Eucgr.A00981, Eucgr.A01024, Eucgr.A01025, Eucgr.A01130, Eucgr.A01150, Eucgr.A01225, Eucgr.A01243, Eucgr.A01279, Eucgr.A01303, Eucgr.A01304, Eucgr.A01308, Eucgr.A01327, Eucgr.A01353, Eucgr.A01367, Eucgr.A01506, Eucgr.A01536, Eucgr.A01564, Eucgr.A01642, Eucgr.A01720, Eucgr.A01754, Eucgr.A01785, Eucgr.A01803, Eucgr.A01819,
Eucgr.A01868, Eucgr.A01880, Eucgr.A01979, Eucgr.A01982, Eucgr.A01991, Eucgr.A02145, Eucgr.A02416, Eucgr.A02457, Eucgr.A02459, Eucgr.A02460, Eucgr.A02684, Eucgr.A02744, Eucgr.A02757, Eucgr.A02773, Eucgr.A02775, Eucgr.A02929, Eucgr.A02971, Eucgr.B00212, Eucgr.B00393, Eucgr.B00423, Eucgr.B00424, Eucgr.B00563, Eucgr.B00578, Eucgr.B00589, Eucgr.B00638,
Eucgr.B00647, Eucgr.B00716, Eucgr.B00932, Eucgr.B00933, Eucgr.B00941, Eucgr.B00984, Eucgr.B01027, Eucgr.B01029, Eucgr.B01065, Eucgr.B01086, Eucgr.B01164, Eucgr.B01217, Eucgr.B01241, Eucgr.B01282, Eucgr.B01306, Eucgr.B01392, Eucgr.B01441, Eucgr.B01551, Eucgr.B01645, Eucgr.B01741, Eucgr.B01744, Eucgr.B01777, Eucgr.B01812, Eucgr.B01930, Eucgr.B02066,
Eucgr.B02110, Eucgr.B02134, Eucgr.B02157, Eucgr.B02174, Eucgr.B02283, Eucgr.B02298, Eucgr.B02320, Eucgr.B02370, Eucgr.B02446, Eucgr.B02465, Eucgr.B02499, Eucgr.B02587, Eucgr.B02725, Eucgr.B02736, Eucgr.B02806, Eucgr.B02811, Eucgr.B02814, Eucgr.B02915, Eucgr.B02955, Eucgr.B02966, Eucgr.B02990, Eucgr.B03018, Eucgr.B03073, Eucgr.B03161, Eucgr.B03163,
Eucgr.B03168, Eucgr.B03205, Eucgr.B03270, Eucgr.B03290, Eucgr.B03292, Eucgr.B03293, Eucgr.B03313, Eucgr.B03317, Eucgr.B03328, Eucgr.B03333, Eucgr.B03334, Eucgr.B03341, Eucgr.B03357, Eucgr.B03370, Eucgr.B03438, Eucgr.B03440, Eucgr.B03441, Eucgr.B03572, Eucgr.B03634, Eucgr.B03649, Eucgr.B03688, Eucgr.B03732, Eucgr.B03741, Eucgr.B03775, Eucgr.B03802,
Eucgr.B03837, Eucgr.B03967, Eucgr.B04017, Eucgr.C00069, Eucgr.C00081, Eucgr.C00083, Eucgr.C00123, Eucgr.C00150, Eucgr.C00246, Eucgr.C00341, Eucgr.C00478, Eucgr.C00599, Eucgr.C00659, Eucgr.C00819, Eucgr.C00827, Eucgr.C00949, Eucgr.C00954, Eucgr.C01004, Eucgr.C01015, Eucgr.C01019, Eucgr.C01069, Eucgr.C01098, Eucgr.C01102, Eucgr.C01334, Eucgr.C01382,
Eucgr.C01391, Eucgr.C01402, Eucgr.C01451, Eucgr.C01457, Eucgr.C01485, Eucgr.C01513, Eucgr.C01524, Eucgr.C01572, Eucgr.C01578, Eucgr.C01617, Eucgr.C01718, Eucgr.C01730, Eucgr.C01808, Eucgr.C01908, Eucgr.C01946, Eucgr.C02002, Eucgr.C02238, Eucgr.C02333, Eucgr.C02335, Eucgr.C02344, Eucgr.C02349, Eucgr.C02382, Eucgr.C02398, Eucgr.C02400, Eucgr.C02475,
Eucgr.C02494, Eucgr.C02592, Eucgr.C02633, Eucgr.C02634, Eucgr.C02646, Eucgr.C02671, Eucgr.C02681, Eucgr.C02688, Eucgr.C02775, Eucgr.C02865, Eucgr.C02875, Eucgr.C02896, Eucgr.C03177, Eucgr.C03263, Eucgr.C03290, Eucgr.C03328, Eucgr.C03470, Eucgr.C03565, Eucgr.C03661, Eucgr.C03708, Eucgr.C03717, Eucgr.C03727, Eucgr.C03868, Eucgr.C03893, Eucgr.C03895,
Eucgr.C03926, Eucgr.C04024, Eucgr.C04025, Eucgr.C04056, Eucgr.C04123, Eucgr.C04214, Eucgr.C04236, Eucgr.C04239, Eucgr.C04246, Eucgr.C04280, Eucgr.C04354, Eucgr.D00033, Eucgr.D00069, Eucgr.D00080, Eucgr.D00285, Eucgr.D00476, Eucgr.D00477, Eucgr.D00482, Eucgr.D00507, Eucgr.D00550, Eucgr.D00575, Eucgr.D00576, Eucgr.D00580, Eucgr.D00634, Eucgr.D00672,
Eucgr.D00719, Eucgr.D00736, Eucgr.D00830, Eucgr.D00831, Eucgr.D00963, Eucgr.D00977, Eucgr.D01023, Eucgr.D01044, Eucgr.D01196, Eucgr.D01213, Eucgr.D01227, Eucgr.D01250, Eucgr.D01257, Eucgr.D01323, Eucgr.D01394, Eucgr.D01530, Eucgr.D01532, Eucgr.D01540, Eucgr.D01642, Eucgr.D01658, Eucgr.D01768, Eucgr.D01779, Eucgr.D01822, Eucgr.D01845, Eucgr.D01883,
Eucgr.D01893, Eucgr.D01899, Eucgr.D01949, Eucgr.D01958, Eucgr.D01988, Eucgr.D01991, Eucgr.D02031, Eucgr.D02047, Eucgr.D02140, Eucgr.D02145, Eucgr.D02181, Eucgr.D02209, Eucgr.D02229, Eucgr.D02252, Eucgr.D02337, Eucgr.D02364, Eucgr.D02384, Eucgr.D02438, Eucgr.D02450, Eucgr.D02498, Eucgr.E00027, Eucgr.E00036, Eucgr.E00048, Eucgr.E00079, Eucgr.E00299,
Eucgr.E00329, Eucgr.E00407, Eucgr.E00426, Eucgr.E00499, Eucgr.E00535, Eucgr.E00537, Eucgr.E00579, Eucgr.E00603, Eucgr.E00616, Eucgr.E00681, Eucgr.E00785, Eucgr.E00824, Eucgr.E00886, Eucgr.E00914, Eucgr.E00954, Eucgr.E01074, Eucgr.E01096, Eucgr.E01129, Eucgr.E01210, Eucgr.E01259, Eucgr.E01349, Eucgr.E01413, Eucgr.E01419, Eucgr.E01514, Eucgr.E01610,
Eucgr.E01668, Eucgr.E01703, Eucgr.E01727, Eucgr.E01783, Eucgr.E02011, Eucgr.E02066, Eucgr.E02080, Eucgr.E02131, Eucgr.E02148, Eucgr.E02226, Eucgr.E02243, Eucgr.E02301, Eucgr.E02397, Eucgr.E02499, Eucgr.E02543, Eucgr.E02595, Eucgr.E02674, Eucgr.E02702, Eucgr.E02838, Eucgr.E02925, Eucgr.E02960, Eucgr.E02973, Eucgr.E02978, Eucgr.E03024, Eucgr.E03356,
Eucgr.E03387, Eucgr.E03522, Eucgr.E03612, Eucgr.E03762, Eucgr.E03845, Eucgr.E03894, Eucgr.E03919, Eucgr.E03956, Eucgr.E03982, Eucgr.E03983, Eucgr.E04040, Eucgr.E04308, Eucgr.E04321, Eucgr.F00032, Eucgr.F00054, Eucgr.F00095, Eucgr.F00119, Eucgr.F00156, Eucgr.F00158, Eucgr.F00215, Eucgr.F00232, Eucgr.F00239, Eucgr.F00247, Eucgr.F00248, Eucgr.F00259,
Eucgr.F00361, Eucgr.F00366, Eucgr.F00411, Eucgr.F00419, Eucgr.F00435, Eucgr.F00604, Eucgr.F00833, Eucgr.F00962, Eucgr.F01003, Eucgr.F01062, Eucgr.F01076, Eucgr.F01089, Eucgr.F01202, Eucgr.F01300, Eucgr.F01363, Eucgr.F01588, Eucgr.F01620, Eucgr.F01669, Eucgr.F01673, Eucgr.F01688, Eucgr.F01704, Eucgr.F01711, Eucgr.F01736, Eucgr.F01754, Eucgr.F01759,
Eucgr.F01768, Eucgr.F01790, Eucgr.F01891, Eucgr.F01893, Eucgr.F02027, Eucgr.F02036, Eucgr.F02164, Eucgr.F02174, Eucgr.F02199, Eucgr.F02235, Eucgr.F02315, Eucgr.F02346, Eucgr.F02557, Eucgr.F02740, Eucgr.F02764, Eucgr.F02783, Eucgr.F02788, Eucgr.F02833, Eucgr.F02843, Eucgr.F02867, Eucgr.F02893, Eucgr.F02967, Eucgr.F03272, Eucgr.F03273, Eucgr.F03335,
Eucgr.F03382, Eucgr.F03389, Eucgr.F03390, Eucgr.F03475, Eucgr.F03649, Eucgr.F03747, Eucgr.F03748, Eucgr.F03797, Eucgr.F04230, Eucgr.F04259, Eucgr.F04313, Eucgr.F04470, Eucgr.G00073, Eucgr.G00141, Eucgr.G00363, Eucgr.G00439, Eucgr.G00548, Eucgr.G00568, Eucgr.G00860, Eucgr.G00872, Eucgr.G00880, Eucgr.G00932, Eucgr.G01260, Eucgr.G01411, Eucgr.G01583,
Eucgr.G01621, Eucgr.G01997, Eucgr.G02247, Eucgr.G02312, Eucgr.G02313, Eucgr.G02337, Eucgr.G02362, Eucgr.G02467, Eucgr.G02479, Eucgr.G02499, Eucgr.G02547, Eucgr.G02642, Eucgr.G02660, Eucgr.G02682, Eucgr.G02716, Eucgr.G02824, Eucgr.G02863, Eucgr.G02886, Eucgr.G02972, Eucgr.G02982, Eucgr.G02985, Eucgr.G03025, Eucgr.G03080, Eucgr.G03116, Eucgr.G03147,
Eucgr.G03169, Eucgr.G03170, Eucgr.G03177, Eucgr.G03191, Eucgr.G03207, Eucgr.G03217, Eucgr.G03243, Eucgr.G03274, Eucgr.G03410, Eucgr.H00036, Eucgr.H00043, Eucgr.H00055, Eucgr.H00103, Eucgr.H00107, Eucgr.H00117, Eucgr.H00306, Eucgr.H00330, Eucgr.H00389, Eucgr.H00501, Eucgr.H00561, Eucgr.H00563, Eucgr.H00571, Eucgr.H00662, Eucgr.H00689, Eucgr.H00764,
Eucgr.H00780, Eucgr.H00820, Eucgr.H00823, Eucgr.H00898, Eucgr.H00908, Eucgr.H00911, Eucgr.H00913, Eucgr.H00923, Eucgr.H00924, Eucgr.H00931, Eucgr.H00968, Eucgr.H01004, Eucgr.H01102, Eucgr.H01162, Eucgr.H01211, Eucgr.H01234, Eucgr.H01344, Eucgr.H01366, Eucgr.H01378, Eucgr.H01491, Eucgr.H01494, Eucgr.H01569, Eucgr.H01659, Eucgr.H01745, Eucgr.H01871,
Eucgr.H02007, Eucgr.H02102, Eucgr.H02125, Eucgr.H02213, Eucgr.H02219, Eucgr.H02266, Eucgr.H02327, Eucgr.H02370, Eucgr.H02483, Eucgr.H02517, Eucgr.H02521, Eucgr.H02676, Eucgr.H02826, Eucgr.H02844, Eucgr.H02846, Eucgr.H02949, Eucgr.H02997, Eucgr.H03100, Eucgr.H03141, Eucgr.H03183, Eucgr.H03295, Eucgr.H03383, Eucgr.H03443, Eucgr.H03483, Eucgr.H03600,
Eucgr.H03870, Eucgr.H03903, Eucgr.H03914, Eucgr.H03968, Eucgr.H04067, Eucgr.H04086, Eucgr.H04167, Eucgr.H04174, Eucgr.H04277, Eucgr.H04287, Eucgr.H04336, Eucgr.H04341, Eucgr.H04419, Eucgr.H04471, Eucgr.H04490, Eucgr.H04498, Eucgr.H04499, Eucgr.H04514, Eucgr.H04547, Eucgr.H04548, Eucgr.H04568, Eucgr.H04595, Eucgr.H04620, Eucgr.H04635, Eucgr.H04666,
Eucgr.H04712, Eucgr.H04725, Eucgr.H04729, Eucgr.H04855, Eucgr.H04907, Eucgr.H04962, Eucgr.H04974, Eucgr.H05076, Eucgr.H05080, Eucgr.I00007, Eucgr.I00012, Eucgr.I00050, Eucgr.I00055, Eucgr.I00092, Eucgr.I00113, Eucgr.I00203, Eucgr.I00214, Eucgr.I00231, Eucgr.I00290, Eucgr.I00292, Eucgr.I00424, Eucgr.I00433, Eucgr.I00558, Eucgr.I00575, Eucgr.I00580,
Eucgr.I00598, Eucgr.I00765, Eucgr.I00817, Eucgr.I00880, Eucgr.I00888, Eucgr.I00895, Eucgr.I00929, Eucgr.I00950, Eucgr.I01030, Eucgr.I01044, Eucgr.I01083, Eucgr.I01157, Eucgr.I01195, Eucgr.I01241, Eucgr.I01273, Eucgr.I01288, Eucgr.I01289, Eucgr.I01329, Eucgr.I01422, Eucgr.I01448, Eucgr.I01449, Eucgr.I01621, Eucgr.I01661, Eucgr.I01681, Eucgr.I01683,
Eucgr.I01738, Eucgr.I01757, Eucgr.I01931, Eucgr.I02051, Eucgr.I02157, Eucgr.I02171, Eucgr.I02173, Eucgr.I02280, Eucgr.I02284, Eucgr.I02326, Eucgr.I02352, Eucgr.I02400, Eucgr.I02407, Eucgr.I02484, Eucgr.I02542, Eucgr.I02563, Eucgr.I02584, Eucgr.I02587, Eucgr.I02693, Eucgr.I02710, Eucgr.I02773, Eucgr.I02803, Eucgr.I02806, Eucgr.J00008, Eucgr.J00065,
Eucgr.J00132, Eucgr.J00169, Eucgr.J00171, Eucgr.J00180, Eucgr.J00197, Eucgr.J00367, Eucgr.J00383, Eucgr.J00436, Eucgr.J00498, Eucgr.J00509, Eucgr.J00569, Eucgr.J00612, Eucgr.J00666, Eucgr.J00678, Eucgr.J00686, Eucgr.J00693, Eucgr.J00738, Eucgr.J00746, Eucgr.J00747, Eucgr.J00759, Eucgr.J00814, Eucgr.J00819, Eucgr.J00823, Eucgr.J00870, Eucgr.J00930,
Eucgr.J00940, Eucgr.J01075, Eucgr.J01112, Eucgr.J01127, Eucgr.J01128, Eucgr.J01136, Eucgr.J01139, Eucgr.J01187, Eucgr.J01188, Eucgr.J01221, Eucgr.J01238, Eucgr.J01250, Eucgr.J01251, Eucgr.J01311, Eucgr.J01357, Eucgr.J01466, Eucgr.J01495, Eucgr.J01607, Eucgr.J01608, Eucgr.J01617, Eucgr.J01643, Eucgr.J01698, Eucgr.J01755, Eucgr.J01765, Eucgr.J01790,
Eucgr.J01816, Eucgr.J01825, Eucgr.J01830, Eucgr.J01906, Eucgr.J01938, Eucgr.J01943, Eucgr.J02036, Eucgr.J02054, Eucgr.J02060, Eucgr.J02122, Eucgr.J02143, Eucgr.J02148, Eucgr.J02151, Eucgr.J02183, Eucgr.J02266, Eucgr.J02272, Eucgr.J02326, Eucgr.J02344, Eucgr.J02392, Eucgr.J02415, Eucgr.J02430, Eucgr.J02535, Eucgr.J02563, Eucgr.J02612, Eucgr.J02613,
Eucgr.J02815, Eucgr.J02844, Eucgr.J02869, Eucgr.J02897, Eucgr.J03032, Eucgr.J03088, Eucgr.J03197, Eucgr.J03198, Eucgr.K00043, Eucgr.K00131, Eucgr.K00136, Eucgr.K00153, Eucgr.K00183, Eucgr.K00263, Eucgr.K00273, Eucgr.K00285, Eucgr.K00327, Eucgr.K00335, Eucgr.K00344, Eucgr.K00398, Eucgr.K00412, Eucgr.K00588, Eucgr.K00591, Eucgr.K00698, Eucgr.K00725,
Eucgr.K00793, Eucgr.K00855, Eucgr.K00877, Eucgr.K00991, Eucgr.K01047, Eucgr.K01089, Eucgr.K01094, Eucgr.K01139, Eucgr.K01190, Eucgr.K01214, Eucgr.K01273, Eucgr.K01282, Eucgr.K01320, Eucgr.K01425, Eucgr.K01536, Eucgr.K01658, Eucgr.K01720, Eucgr.K01910, Eucgr.K01924, Eucgr.K02088, Eucgr.K02146, Eucgr.K02262, Eucgr.K02284, Eucgr.K02303, Eucgr.K02331,
Eucgr.K02343, Eucgr.K02458, Eucgr.K02466, Eucgr.K02483, Eucgr.K02492, Eucgr.K02547, Eucgr.K02783, Eucgr.K02828, Eucgr.K02960, Eucgr.K02982, Eucgr.K03096, Eucgr.K03196, Eucgr.K03242, Eucgr.K03274, Eucgr.K03294, Eucgr.K03295, Eucgr.K03407, Eucgr.K03456, Eucgr.K03492, Eucgr.K03501, Eucgr.K03509, Eucgr.K03521, Eucgr.K03543, Eucgr.K03590, Eucgr.K03598,
Eucgr.K03603, Eucgr.L00003, Eucgr.L00007, Eucgr.L00053, Eucgr.L00133, Eucgr.L00182, Eucgr.L00378, Eucgr.L00487, Eucgr.L00588, Eucgr.L00744, Eucgr.L00816, Eucgr.L00861, Eucgr.L01023, Eucgr.L01040, Eucgr.L01112, Eucgr.L01167, Eucgr.L01180, Eucgr.L01181, Eucgr.L01220, Eucgr.L01280, Eucgr.L01284, Eucgr.L01341, Eucgr.L01393, Eucgr.L01497, Eucgr.L01585,
Eucgr.L01682, Eucgr.L01771, Eucgr.L01803, Eucgr.L01804, Eucgr.L01821, Eucgr.L01861, Eucgr.L01987, Eucgr.L02075, Eucgr.L02351, Eucgr.L02369, Eucgr.L02373, Eucgr.L02665, Eucgr.L02762, Eucgr.L02884, Eucgr.L03206, Eucgr.L03336, Eucgr.L03719

Regulon: Eucgr.K01545 targets
